A KEGG organism pathway
Organism: Saccharopolyspora erythraea (Prokaryotes > Bacteria > Actinomycetota > Saccharopolyspora)
Genes are placed on KEGG's reference pathway by orthology. The organism may not use every step.

Reactions:
  p-Tolualdehyde => Toluate. p-Tolualdehyde + NADP+ + H2O <=> Toluate + NADPH + H+ (R05289, EC 1.2.1.28). Catalysed by benzaldehyde dehydrogenase (NAD): mdlD (SACE_3144).
  2-Methylbenzaldehyde => o-Toluate. 2-Methylbenzaldehyde + NADP+ + H2O <=> o-Toluate + NADPH + H+ (R05663, EC 1.2.1.28). Catalysed by benzaldehyde dehydrogenase (NAD): mdlD.
  3-Methylbenzaldehyde => m-Methylbenzoate. 3-Methylbenzaldehyde + NADP+ + H2O <=> m-Methylbenzoate + NADPH + H+ (R05664, EC 1.2.1.28). Catalysed by benzaldehyde dehydrogenase (NAD): mdlD.
  Toluate => cis-1,2-Dihydroxy-4-methylcyclohexa-3,5-diene-1-carboxylate. Toluate + Oxygen + NADH + H+ <=> cis-1,2-Dihydroxy-4-methylcyclohexa-3,5-diene-1-carboxylate + NAD+ (R05290, EC 1.14.12.-). Catalysed by benzoate/toluate 1,2-dioxygenase subunit alpha: benA (SACE_4379); benzoate/toluate 1,2-dioxygenase subunit beta: benB (SACE_4378); benzoate/toluate 1,2-dioxygenase reductase component: SACE_4377.
  o-Toluate => 1,2-Dihydroxy-6-methylcyclohexa-3,5-dienecarboxylate. o-Toluate + Oxygen + NADH + H+ <=> 1,2-Dihydroxy-6-methylcyclohexa-3,5-dienecarboxylate + NAD+ (R05428, EC 1.14.12.-). Catalysed by benzoate/toluate 1,2-dioxygenase subunit alpha: benA; benzoate/toluate 1,2-dioxygenase subunit beta: benB; benzoate/toluate 1,2-dioxygenase reductase component: SACE_4377.
  m-Methylbenzoate => 1,6-Dihydroxy-5-methylcyclohexa-2,4-dienecarboxylate. m-Methylbenzoate + NADH + Oxygen + H+ <=> 1,6-Dihydroxy-5-methylcyclohexa-2,4-dienecarboxylate + NAD+ (R05665, EC 1.14.12.-). Catalysed by benzoate/toluate 1,2-dioxygenase subunit alpha: benA; benzoate/toluate 1,2-dioxygenase subunit beta: benB; benzoate/toluate 1,2-dioxygenase reductase component: SACE_4377.
  Toluate => cis-1,2-Dihydroxy-4-methylcyclohexa-3,5-diene-1-carboxylate. Toluate + Oxygen + NADPH + H+ <=> cis-1,2-Dihydroxy-4-methylcyclohexa-3,5-diene-1-carboxylate + NADP+ (R05291, EC 1.14.12.-). Catalysed by benzoate/toluate 1,2-dioxygenase subunit alpha: benA; benzoate/toluate 1,2-dioxygenase subunit beta: benB; benzoate/toluate 1,2-dioxygenase reductase component: SACE_4377.

This pathway is Xylene degradation - Saccharopolyspora erythraea.
KEGG pathway sen00622
Class: Metabolism > Xenobiotics biodegradation and metabolism
